Indole alkaloid biosynthesis - Prosopis cineraria
KEGG pathway pcin00901
Organism: Prosopis cineraria (Eukaryotes > Plants > Eudicots > Pea family)
Derived from the reference map by orthology, which does not show that the pathway is active here.
Class: Metabolism > Biosynthesis of other secondary metabolites

Reactions
Vindoline + Catharanthine <=> 3',4'-Anhydrovinblastine (R05858). Catalysed by peroxidase PRX1: 129320079, 129293235.
L-Tryptophan => Tryptamine. L-Tryptophan <=> Tryptamine + CO2 (R00685, EC 4.1.1.105, 4.1.1.28). Catalysed by aromatic-L-amino-acid/L-tryptophan decarboxylase: 129288978, 129304604.
